A KEGG organism pathway
Organism: Butyrivibrio fibrisolvens (Prokaryotes > Bacteria > Clostridia > Butyrivibrio)
Projected from a reference pathway through KEGG orthologs, so not all of it need apply to this organism.

[Reaction sequence 1 (genes listed for only part of it)]
(1) 5-Phospho-alpha-D-ribose 1-diphosphate + L-Glutamine => 5-Phosphoribosylamine. 5-Phosphoribosylamine + Diphosphate + L-Glutamate <=> L-Glutamine + 5-Phospho-alpha-D-ribose 1-diphosphate + H2O (R01072, EC 2.4.2.14). Catalysed by amidophosphoribosyltransferase: CIY_14600.
(2) 5-Phosphoribosylamine => 5'-Phosphoribosylglycinamide. ATP + 5-Phosphoribosylamine + Glycine <=> ADP + Orthophosphate + 5'-Phosphoribosylglycinamide (R04144, EC 6.3.4.13). Catalysed by phosphoribosylamine---glycine ligase: CIY_33850.
(3) 5'-Phosphoribosylglycinamide => 5'-Phosphoribosyl-N-formylglycinamide. 10-Formyltetrahydrofolate + 5'-Phosphoribosylglycinamide <=> Tetrahydrofolate + 5'-Phosphoribosyl-N-formylglycinamide (R04325, EC 2.1.2.2). Catalysed by phosphoribosylglycinamide formyltransferase 1: CIY_33860.
(4) 5'-Phosphoribosyl-N-formylglycinamide => 2-(Formamido)-N1-(5'-phosphoribosyl)acetamidine. Reaction R04463. No gene is listed for this step.
(5) 2-(Formamido)-N1-(5'-phosphoribosyl)acetamidine => Aminoimidazole ribotide. ATP + 2-(Formamido)-N1-(5'-phosphoribosyl)acetamidine <=> ADP + Orthophosphate + Aminoimidazole ribotide (R04208, EC 6.3.3.1). Catalysed by phosphoribosylformylglycinamidine cyclo-ligase: CIY_33870.
(6) Aminoimidazole ribotide => 5-Carboxyamino-1-(5-phospho-D-ribosyl)imidazole. Reaction R07404. No gene is listed for this step.
(7) 5-Carboxyamino-1-(5-phospho-D-ribosyl)imidazole <=> 1-(5-Phospho-D-ribosyl)-5-amino-4-imidazolecarboxylate (R07405, EC 5.4.99.18). Catalysed by 5-(carboxyamino)imidazole ribonucleotide mutase: CIY_33880.
(8) 1-(5-Phospho-D-ribosyl)-5-amino-4-imidazolecarboxylate <=> 1-(5'-Phosphoribosyl)-5-amino-4-(N-succinocarboxamide)-imidazole. ATP + 1-(5-Phospho-D-ribosyl)-5-amino-4-imidazolecarboxylate + L-Aspartate <=> ADP + Orthophosphate + 1-(5'-Phosphoribosyl)-5-amino-4-(N-succinocarboxamide)-imidazole (R04591, EC 6.3.2.6). Catalysed by phosphoribosylaminoimidazole-succinocarboxamide synthase: CIY_14590.
(9) 1-(5'-Phosphoribosyl)-5-amino-4-(N-succinocarboxamide)-imidazole <=> 1-(5'-Phosphoribosyl)-5-amino-4-imidazolecarboxamide. 1-(5'-Phosphoribosyl)-5-amino-4-(N-succinocarboxamide)-imidazole <=> Fumarate + 1-(5'-Phosphoribosyl)-5-amino-4-imidazolecarboxamide (R04559, EC 4.3.2.2). Catalysed by adenylosuccinate lyase: CIY_14610.
(10) 1-(5'-Phosphoribosyl)-5-amino-4-imidazolecarboxamide => 1-(5'-Phosphoribosyl)-5-formamido-4-imidazolecarboxamide. 10-Formyltetrahydrofolate + 1-(5'-Phosphoribosyl)-5-amino-4-imidazolecarboxamide <=> Tetrahydrofolate + 1-(5'-Phosphoribosyl)-5-formamido-4-imidazolecarboxamide (R04560, EC 2.1.2.3). Catalysed by phosphoribosylaminoimidazolecarboxamide formyltransferase / IMP cyclohydrolase: CIY_17770.
(11) 1-(5'-Phosphoribosyl)-5-formamido-4-imidazolecarboxamide <=> IMP. IMP + H2O <=> 1-(5'-Phosphoribosyl)-5-formamido-4-imidazolecarboxamide (R01127, EC 3.5.4.10). Catalysed by phosphoribosylaminoimidazolecarboxamide formyltransferase / IMP cyclohydrolase: CIY_17770; IMP cyclohydrolase: CIY_17760.

[Reaction sequence 2 (genes listed for only part of it)]
(1) IMP => Xanthosine 5'-phosphate. IMP + NAD+ + H2O <=> Xanthosine 5'-phosphate + NADH + H+ (R01130, EC 1.1.1.205). Catalysed by IMP dehydrogenase: CIY_10250.
(2) Xanthosine 5'-phosphate => GMP. ATP + Xanthosine 5'-phosphate + Ammonia <=> AMP + Diphosphate + GMP (R01230, EC 6.3.5.2). Catalysed by GMP synthase (glutamine-hydrolysing): CIY_09550. Alternatively: ATP + Xanthosine 5'-phosphate + L-Glutamine + H2O <=> AMP + Diphosphate + GMP + L-Glutamate (R01231, EC 6.3.5.2). Catalysed by GMP synthase (glutamine-hydrolysing): CIY_09550.
(3) GMP <=> GDP. ATP + GMP <=> ADP + GDP (R00332, EC 2.7.4.8). Catalysed by guanylate kinase: CIY_18470, CIY_18480, CIY_30230.
(4) GDP <=> GTP. Reaction R00330. No gene is listed for this step.

[Reaction sequence 3 (genes listed for only part of it)]
(1) AMP => IMP. Reaction R00181. No gene is listed for this step.
(2) IMP => Inosine. IMP + H2O <=> Inosine + Orthophosphate (R01126, EC 3.1.3.5). Catalysed by 5'/3'-nucleotidase: CIY_16520; 5'-nucleotidase / UDP-sugar diphosphatase: CIY_22480.
(3) From the substrate of step 1: AMP => Adenosine. AMP + H2O <=> Adenosine + Orthophosphate (R00183, EC 3.1.3.5). Catalysed by 5'/3'-nucleotidase: CIY_16520; 5'-nucleotidase / UDP-sugar diphosphatase: CIY_22480.
(4) Adenosine => Inosine. Adenosine + H2O <=> Inosine + Ammonia (R01560, EC 3.5.4.4). Catalysed by purine-nucleoside/S-methyl-5'-thioadenosine phosphorylase / adenosine deaminase: CIY_09750.
(5) Inosine <=> Hypoxanthine. Inosine + Orthophosphate <=> Hypoxanthine + alpha-D-Ribose 1-phosphate (R01863, EC 2.4.2.1). Catalysed by purine-nucleoside phosphorylase: CIY_01240; purine-nucleoside/S-methyl-5'-thioadenosine phosphorylase / adenosine deaminase: CIY_09750.
(6) Hypoxanthine => Xanthine. Reaction R01768 or R01769. No gene is listed for this step.
(7) Xanthine => Urate. Reaction R02103 or R02107. No gene is listed for this step.

[Reaction sequence 4 (genes listed for only part of it)]
(1) IMP => N6-(1,2-Dicarboxyethyl)-AMP. GTP + IMP + L-Aspartate <=> GDP + Orthophosphate + N6-(1,2-Dicarboxyethyl)-AMP (R01135, EC 6.3.4.4). Catalysed by adenylosuccinate synthase: CIY_19900.
(2) N6-(1,2-Dicarboxyethyl)-AMP => AMP. N6-(1,2-Dicarboxyethyl)-AMP <=> Fumarate + AMP (R01083, EC 4.3.2.2). Catalysed by adenylosuccinate lyase: CIY_14610.
(3) AMP <=> ADP. ATP + AMP <=> 2 ADP (R00127, EC 2.7.4.3). Catalysed by adenylate kinase: CIY_02890.
(4) ADP <=> ATP. Reaction R00331. No gene is listed for this step.

[Reaction sequence 5 (genes listed for only part of it)]
(1) GMP => Guanosine. GMP + H2O <=> Guanosine + Orthophosphate (R01227, EC 3.1.3.5). Catalysed by 5'/3'-nucleotidase: CIY_16520; 5'-nucleotidase / UDP-sugar diphosphatase: CIY_22480.
(2) Guanosine <=> Guanine. Guanosine + Orthophosphate <=> Guanine + alpha-D-Ribose 1-phosphate (R02147, EC 2.4.2.1). Catalysed by purine-nucleoside phosphorylase: CIY_01240; purine-nucleoside/S-methyl-5'-thioadenosine phosphorylase / adenosine deaminase: CIY_09750.
(3) Guanine => Xanthine. Guanine + H2O <=> Xanthine + Ammonia (R01676, EC 3.5.4.3). Catalysed by guanine deaminase: CIY_08400.
(4) Xanthine => Urate. Reaction R02103 or R02107. No gene is listed for this step.

[Further reactions]
  D-Ribose 5-phosphate => 5-Phospho-alpha-D-ribose 1-diphosphate. ATP + D-Ribose 5-phosphate <=> AMP + 5-Phospho-alpha-D-ribose 1-diphosphate (R01049, EC 2.7.6.1). Catalysed by ribose-phosphate pyrophosphokinase: CIY_06670.
  1-(5'-Phosphoribosyl)-5-amino-4-imidazolecarboxamide <=> 5-Amino-4-imidazolecarboxyamide. 1-(5'-Phosphoribosyl)-5-amino-4-imidazolecarboxamide + Diphosphate <=> 5-Amino-4-imidazolecarboxyamide + 5-Phospho-alpha-D-ribose 1-diphosphate (R04378, EC 2.4.2.7). Catalysed by adenine phosphoribosyltransferase: CIY_10460.
  Hypoxanthine => IMP. IMP + Diphosphate <=> Hypoxanthine + 5-Phospho-alpha-D-ribose 1-diphosphate (R01132, EC 2.4.2.8). Catalysed by hypoxanthine phosphoribosyltransferase: CIY_05490.
  Adenine <=> Deoxyadenosine. Deoxyadenosine + Orthophosphate <=> Adenine + 2-Deoxy-D-ribose 1-phosphate (R02557, EC 2.4.2.1). Catalysed by purine-nucleoside phosphorylase: CIY_01240.
  dAMP <=> dADP. ATP + dAMP <=> ADP + dADP (R01547, EC 2.7.4.3). Catalysed by adenylate kinase: CIY_02890.
  dAMP <=> Deoxyadenosine. dAMP + H2O <=> Deoxyadenosine + Orthophosphate (R02088, EC 3.1.3.5). Catalysed by 5'/3'-nucleotidase: CIY_16520; 5'-nucleotidase / UDP-sugar diphosphatase: CIY_22480.
  Deoxyinosine <=> Hypoxanthine. Deoxyinosine + Orthophosphate <=> Hypoxanthine + 2-Deoxy-D-ribose 1-phosphate (R02748, EC 2.4.2.1). Catalysed by purine-nucleoside phosphorylase: CIY_01240.
  AMP <=> Adenine. AMP + Diphosphate <=> Adenine + 5-Phospho-alpha-D-ribose 1-diphosphate (R00190, EC 2.4.2.7). Catalysed by adenine phosphoribosyltransferase: CIY_10460.
  Adenosine <=> Adenine. Adenosine + Orthophosphate <=> Adenine + alpha-D-Ribose 1-phosphate (R01561, EC 2.4.2.1). Catalysed by purine-nucleoside phosphorylase: CIY_01240; purine-nucleoside/S-methyl-5'-thioadenosine phosphorylase / adenosine deaminase: CIY_09750.
  Xanthine => Xanthosine 5'-phosphate. Xanthosine 5'-phosphate + Diphosphate <=> Xanthine + 5-Phospho-alpha-D-ribose 1-diphosphate (R02142, EC 2.4.2.8). Catalysed by hypoxanthine phosphoribosyltransferase: CIY_05490.
  Xanthosine 5'-phosphate => Xanthosine. Xanthosine 5'-phosphate + H2O <=> Xanthosine + Orthophosphate (R02719, EC 3.1.3.5). Catalysed by 5'/3'-nucleotidase: CIY_16520; 5'-nucleotidase / UDP-sugar diphosphatase: CIY_22480.
  Xanthosine <=> Xanthine. Xanthosine + Orthophosphate <=> Xanthine + alpha-D-Ribose 1-phosphate (R02297, EC 2.4.2.1). Catalysed by purine-nucleoside phosphorylase: CIY_01240.
  Carbamoyl phosphate => HCO3- + Ammonia. ATP + Ammonia + HCO3- <=> ADP + Carbamoyl phosphate + H2O (R00150, EC 2.7.2.2). Catalysed by carbamate kinase: CIY_26230.
  P1,P4-Bis(5'-adenosyl)tetraphosphate => ATP. P1,P4-Bis(5'-adenosyl)tetraphosphate + H2O <=> ATP + AMP (R00184, EC 3.6.1.17). Catalysed by bis(5'-nucleosidyl)-tetraphosphatase: CIY_19060.
  Guanine => GMP. GMP + Diphosphate <=> Guanine + 5-Phospho-alpha-D-ribose 1-diphosphate (R01229, EC 2.4.2.8). Catalysed by hypoxanthine phosphoribosyltransferase: CIY_05490.
  dGTP => dGMP. dGTP + H2O <=> dGMP + Diphosphate (R01855, EC 3.6.1.-). Catalysed by XTP/dITP diphosphohydrolase: CIY_24480.
  dGMP <=> Deoxyguanosine. dGMP + H2O <=> Deoxyguanosine + Orthophosphate (R01968, EC 3.1.3.5). Catalysed by 5'/3'-nucleotidase: CIY_16520; 5'-nucleotidase / UDP-sugar diphosphatase: CIY_22480.
  dGMP <=> dGDP. ATP + dGMP <=> ADP + dGDP (R02090, EC 2.7.4.8). Catalysed by guanylate kinase: CIY_18470, CIY_18480, CIY_30230.
  N6-Succino-2-amino-2'-deoxyadenylate => dZMP. N6-Succino-2-amino-2'-deoxyadenylate <=> dZMP + Fumarate (R12851, EC 4.3.2.2). Catalysed by adenylosuccinate lyase: CIY_14610.
  dZMP => dZDP. dZMP + ATP <=> dZDP + ADP (R12852, EC 2.7.4.8). Catalysed by guanylate kinase: CIY_18470, CIY_18480, CIY_30230.
  Deoxyguanosine <=> Guanine. Deoxyguanosine + Orthophosphate <=> Guanine + 2-Deoxy-D-ribose 1-phosphate (R01969, EC 2.4.2.1). Catalysed by purine-nucleoside phosphorylase: CIY_01240.
  dGTP => Deoxyguanosine. dGTP + H2O <=> Deoxyguanosine + Triphosphate (R01856, EC 3.1.5.1). Catalysed by dGTPase: CIY_31440.
  GTP => Guanosine 3'-diphosphate 5'-triphosphate. ATP + GTP <=> AMP + Guanosine 3'-diphosphate 5'-triphosphate (R00429, EC 2.7.6.5). Catalysed by GTP diphosphokinase / guanosine-3',5'-bis(diphosphate) 3'-diphosphatase: CIY_09310; GTP pyrophosphokinase: CIY_25000.
  Guanosine 3'-diphosphate 5'-triphosphate <=> Guanosine 3',5'-bis(diphosphate). Guanosine 3'-diphosphate 5'-triphosphate + H2O <=> Guanosine 3',5'-bis(diphosphate) + Orthophosphate (R03409, EC 3.6.1.11, 3.6.1.40). Catalysed by exopolyphosphatase / guanosine-5'-triphosphate,3'-diphosphate pyrophosphatase: CIY_20720.
  Guanosine 3',5'-bis(diphosphate) <=> GDP. Guanosine 3',5'-bis(diphosphate) + H2O <=> GDP + Diphosphate (R00336, EC 3.1.7.2). Catalysed by GTP diphosphokinase / guanosine-3',5'-bis(diphosphate) 3'-diphosphatase: CIY_09310.
  GTP => P1,P4-Bis(5'-guanosyl) tetraphosphate. P1,P4-Bis(5'-guanosyl) tetraphosphate + H2O <=> GTP + GMP (R01232, EC 3.6.1.17). Catalysed by bis(5'-nucleosidyl)-tetraphosphatase: CIY_19060.
  ITP => IMP. ITP + H2O <=> IMP + Diphosphate (R00720, EC 3.6.1.66). Catalysed by XTP/dITP diphosphohydrolase: CIY_24480.
  ADP-ribose => D-Ribose 5-phosphate. ADP-ribose + H2O <=> AMP + D-Ribose 5-phosphate (R01054, EC 3.6.1.13, 3.6.1.-). Catalysed by ADP-ribose diphosphatase: CIY_01780, CIY_15980.
  alpha-D-Ribose 1-phosphate <=> D-Ribose 5-phosphate (R01057, EC 5.4.2.2). Catalysed by phosphoglucomutase: CIY_04690, CIY_10220.
  P1,P4-Bis(5'-xanthosyl) tetraphosphate => XTP. P1,P4-Bis(5'-xanthosyl) tetraphosphate + H2O <=> XTP + Xanthosine 5'-phosphate (R02805, EC 3.6.1.17). Catalysed by bis(5'-nucleosidyl)-tetraphosphatase: CIY_19060.
  XTP => Xanthosine 5'-phosphate. XTP + H2O <=> Xanthosine 5'-phosphate + Diphosphate (R02720, EC 3.6.1.66). Catalysed by XTP/dITP diphosphohydrolase: CIY_24480.
  dITP => 2'-Deoxyinosine 5'-phosphate. dITP + H2O <=> 2'-Deoxyinosine 5'-phosphate + Diphosphate (R03531, EC 3.6.1.66). Catalysed by XTP/dITP diphosphohydrolase: CIY_24480.
  3'-AMP => Adenosine. 3'-AMP + H2O <=> Adenosine + Orthophosphate (R01562, EC 3.1.3.6). Catalysed by 5'/3'-nucleotidase: CIY_16520.
  Guanosine 3'-phosphate => Guanosine. Guanosine 3'-phosphate + H2O <=> Guanosine + Orthophosphate (R02148, EC 3.1.3.6). Catalysed by 5'/3'-nucleotidase: CIY_16520.

Name of this pathway: Purine metabolism - Butyrivibrio fibrisolvens
KEGG pathway bfi00230
Class: Metabolism > Nucleotide metabolism

[Modules complete in this genome]
  PRPP biosynthesis, ribose-5P => PRPP (M00005)
